# RNA biosynthesis > RNA polymerase II-dependent transcription > transcription co-activation > MEDIATOR complex > middle module > component MED7

Organism: Arabidopsis thaliana
Source: MapMan bin assignment (MapMan store resource 532)

Genes assigned to this bin (2):
- AT5G03500 (Mediator complex, subunit Med7)
- AT5G03220 (Mediator complex, subunit Med7)

Identifier: 15.3.4.4.2.2
Parent bin: RNA biosynthesis > RNA polymerase II-dependent transcription > transcription co-activation > MEDIATOR complex > middle module
